CTP biosynthesis via de novo pathway in Neolewinella agarilytica

Class: Pyrimidine metabolism. Proteins placed by automatic annotation (unreviewed entries).

Sub-pathway: UDP from UMP (UMPK route)
Step 1 of 1: UMP kinase (EC 2.7.4.22). Genes: pyrH (SAMN05444359_103123, A0A1H9BGL1)
  UMP + ATP = UDP + ADP [RHEA:24400]

Sub-pathway: CTP from UDP
Step 2 of 2: CTP synthase (glutamine hydrolyzing) (EC 6.3.4.2). Genes: pyrG (SAMN05444359_13155, A0A1H9MU42)
  UTP + L-glutamine + ATP + H2O = CTP + L-glutamate + ADP + phosphate + 2 H(+) [RHEA:26426]
  L-glutamine + H2O = L-glutamate + NH4(+) [RHEA:15889]
  UTP + NH4(+) + ATP = CTP + ADP + phosphate + 2 H(+) [RHEA:16597]
